KBase model GCF_001305655.1: Citrate cycle (TCA cycle)
Organism: Halanaeroarchaeum sulfurireducens
9 reactions and 8 genes.
The model file names no subsystems; reactions are grouped by the subsystem or pathway that their identifiers have in BiGG, VMH, KEGG or MetaCyc, so a group may be only a fragment of its pathway.

reaction | equation | compartment | EC | gene rule | PMID
rxn00248_c0: (S)-malate:NAD+ oxidoreductase | NAD + L-Malate <=> NADH + Oxaloacetate + H+ | cytosol | 1.1.1.299, 1.1.1.37 | mdh | -
rxn00256_c0: acetyl-CoA:oxaloacetate C-acetyltransferase (thioester-hydrolysing) | H2O + Acetyl-CoA + Oxaloacetate => CoA + H+ + Citrate | cytosol | 2.3.3.1, 2.3.3.16, 2.3.3.3 | HLASA_RS05320 and HLASA_RS01140 | -
rxn00974_c0: citrate hydro-lyase (cis-aconitate-forming) | Citrate <=> H2O + cis-Aconitate | cytosol | 4.2.1.3, 4.2.1.4 | acnA | -
rxn01388_c0: isocitrate hydro-lyase (cis-aconitate-forming) | Isocitrate <=> H2O + cis-Aconitate | cytosol | 4.2.1.3 | acnA | -
rxn00285_c0: Succinate:CoA ligase (ADP-forming) | ATP + CoA + Succinate <=> ADP + Phosphate + Succinyl-CoA | cytosol | 6.2.1.5 | sucC and sucD | -
rxn00799_c0: (S)-malate hydro-lyase (fumarate-forming) | L-Malate <=> H2O + Fumarate | cytosol | 4.2.1.2 | HLASA_RS05265 | -
rxn01387_c0: Isocitrate:NADP+ oxidoreductase (decarboxylating) | NADP + Isocitrate <=> NADPH + H+ + Oxalosuccinate | cytosol | 1.1.1.42 | icd | -
rxn00199_c0: oxalosuccinate carboxy-lyase (2-oxoglutarate-forming) | H+ + Oxalosuccinate => CO2 + 2-Oxoglutarate | cytosol | 1.1.1.42, 4.1.1.- | icd | -
rxn00250_c0: Pyruvate:carbon-dioxide ligase (ADP-forming) | ATP + Pyruvate + H2CO3 => ADP + Phosphate + Oxaloacetate + H+ | cytosol | 6.4.1.1 | - | -